CDP-diacylglycerol biosynthesis in Urocolius indicus

Class: Phospholipid metabolism. Proteins placed by automatic annotation (unreviewed entries).

Sub-pathway: CDP-diacylglycerol from sn-glycerol 3-phosphate
Step 3 of 3: phosphatidate cytidylyltransferase (EC 2.7.7.41). Genes: Cds1 (UROIND_R08494, A0A852L432)
  a 1,2-diacyl-sn-glycero-3-phosphate + CTP + H(+) = a CDP-1,2-diacyl-sn-glycerol + diphosphate [RHEA:16229]
  1,2-di-(5Z,8Z,11Z,14Z)-eicosatetraenoyl-sn-glycero-3-phosphate + CTP + H(+) = 1,2-di-(5Z,8Z,11Z,14Z-eicosatetraenoyl)-sn-glycero-3-cytidine-5'-diphosphate + diphosphate [RHEA:45656]
  1-octadecanoyl-2-(4Z,7Z,10Z,13Z,16Z,19Z-docosahexaenoyl)-sn-glycero-3-phosphate + CTP + H(+) = 1-octadecanoyl-2-(4Z,7Z,10Z,13Z,16Z,19Z-docosahexaenoyl)-sn-glycero-3-cytidine-5'-diphosphate + diphosphate [RHEA:45668]
  1-octadecanoyl-2-(9Z,12Z-octadecadienoyl)-sn-glycero-3-phosphate + CTP + H(+) = 1-octadecanoyl-2-(9Z,12Z-octadecadienoyl)-sn-glycero-3-cytidine-5'-diphosphate + diphosphate [RHEA:45660]
  1-octadecanoyl-2-(5Z,8Z,11Z,14Z-eicosatetraenoyl)-sn-glycero-3-phosphate + CTP + H(+) = 1-octadecanoyl-2-(5Z,8Z,11Z,14Z-eicosatetraenoyl)-sn-glycero-3-cytidine-5'-diphosphate + diphosphate [RHEA:45648]
  1-octadecanoyl-2-(9Z-octadecenoyl)-sn-glycero-3-phosphate + CTP + H(+) = 1-octadecanoyl-2-(9Z-octadecenoyl)-sn-glycero-3-cytidine-5'-diphosphate + diphosphate [RHEA:45664]
  1,2-di-(9Z,12Z-octadecadienoyl)-sn-glycero-3-phosphate + CTP + H(+) = 1,2-di-(9Z,12Z-octadecadienoyl)-sn-glycero-3-cytidine-5'-diphosphate + diphosphate [RHEA:45672]
  1,2-di-(9Z-octadecenoyl)-sn-glycero-3-phosphate + CTP + H(+) = 1,2-di-(9Z-octadecenoyl)-sn-glycero-3-cytidine-5'-diphosphate + diphosphate [RHEA:45676]
  1-hexadecanoyl-2-(5Z,8Z,11Z,14Z-eicosatetraenoyl)-sn-glycero-3-phosphate + CTP + H(+) = 1-hexadecanoyl-2-(5Z,8Z,11Z,14Z-eicosatetraenoyl)-sn-glycero-3-cytidine-5'-diphosphate + diphosphate [RHEA:45652]
Step 3 of 3: phosphatidate cytidylyltransferase (EC 2.7.7.41). Genes: Cds2 (UROIND_R08326, A0A852KQC3)
  a 1,2-diacyl-sn-glycero-3-phosphate + CTP + H(+) = a CDP-1,2-diacyl-sn-glycerol + diphosphate [RHEA:16229]
  1-octadecanoyl-2-(9Z,12Z-octadecadienoyl)-sn-glycero-3-phosphate + CTP + H(+) = 1-octadecanoyl-2-(9Z,12Z-octadecadienoyl)-sn-glycero-3-cytidine-5'-diphosphate + diphosphate [RHEA:45660]
  1-octadecanoyl-2-(5Z,8Z,11Z,14Z-eicosatetraenoyl)-sn-glycero-3-phosphate + CTP + H(+) = 1-octadecanoyl-2-(5Z,8Z,11Z,14Z-eicosatetraenoyl)-sn-glycero-3-cytidine-5'-diphosphate + diphosphate [RHEA:45648]
  1-octadecanoyl-2-(9Z-octadecenoyl)-sn-glycero-3-phosphate + CTP + H(+) = 1-octadecanoyl-2-(9Z-octadecenoyl)-sn-glycero-3-cytidine-5'-diphosphate + diphosphate [RHEA:45664]
  1,2-di-(9Z-octadecenoyl)-sn-glycero-3-phosphate + CTP + H(+) = 1,2-di-(9Z-octadecenoyl)-sn-glycero-3-cytidine-5'-diphosphate + diphosphate [RHEA:45676]
  1-hexadecanoyl-2-(5Z,8Z,11Z,14Z-eicosatetraenoyl)-sn-glycero-3-phosphate + CTP + H(+) = 1-hexadecanoyl-2-(5Z,8Z,11Z,14Z-eicosatetraenoyl)-sn-glycero-3-cytidine-5'-diphosphate + diphosphate [RHEA:45652]
  1-octadecanoyl-2-(4Z,7Z,10Z,13Z,16Z,19Z-docosahexaenoyl)-sn-glycero-3-phosphate + CTP + H(+) = 1-octadecanoyl-2-(4Z,7Z,10Z,13Z,16Z,19Z-docosahexaenoyl)-sn-glycero-3-cytidine-5'-diphosphate + diphosphate [RHEA:45668]
  1,2-di-(9Z,12Z-octadecadienoyl)-sn-glycero-3-phosphate + CTP + H(+) = 1,2-di-(9Z,12Z-octadecadienoyl)-sn-glycero-3-cytidine-5'-diphosphate + diphosphate [RHEA:45672]
  1,2-di-(5Z,8Z,11Z,14Z)-eicosatetraenoyl-sn-glycero-3-phosphate + CTP + H(+) = 1,2-di-(5Z,8Z,11Z,14Z-eicosatetraenoyl)-sn-glycero-3-cytidine-5'-diphosphate + diphosphate [RHEA:45656]

Not placed at a step:
Other members. Genes: Tamm41 (UROIND_R07052, A0A852KYC6)
